# Biotin metabolism - Erythrobacter litoralis DSM 8509
KEGG pathway elq00780
Organism: Erythrobacter litoralis DSM 8509 (Prokaryotes > Bacteria > Alphaproteobacteria > Erythrobacter)
Genes are placed on KEGG's reference pathway by orthology. The organism may not use every step.
Class: Metabolism > Metabolism of cofactors and vitamins

## Pimeloyl-ACP biosynthesis, BioC-BioH pathway, malonyl-ACP => pimeloyl-ACP (module M00572, partly present)
(1) Malonyl-[acyl-carrier protein] => Malonyl-[acp] methyl ester. Reaction R09543. No gene is listed for this step.
(2) Malonyl-[acp] methyl ester => 3-Ketoglutaryl-[acp] methyl ester. Malonyl-[acp] methyl ester + Malonyl-[acyl-carrier protein] <=> 3-Ketoglutaryl-[acp] methyl ester + CO2 + Acyl-carrier protein (R10115, EC 2.3.1.179). Catalysed by 3-oxoacyl-[acyl-carrier-protein] synthase II: Ga0102493_112866.
(3) 3-Ketoglutaryl-[acp] methyl ester => 3-Hydroxyglutaryl-[acp] methyl ester. 3-Ketoglutaryl-[acp] methyl ester + NADPH + H+ <=> 3-Hydroxyglutaryl-[acp] methyl ester + NADP+ (R10116, EC 1.1.1.100). Catalysed by 3-oxoacyl-[acyl-carrier protein] reductase: Ga0102493_111853, Ga0102493_112099, Ga0102493_112301, Ga0102493_112324.
(4) 3-Hydroxyglutaryl-[acp] methyl ester => Enoylglutaryl-[acp] methyl ester. 3-Hydroxyglutaryl-[acp] methyl ester <=> Enoylglutaryl-[acp] methyl ester + H2O (R10117, EC 4.2.1.59). Catalysed by 3-hydroxyacyl-[acyl-carrier-protein] dehydratase: Ga0102493_112905.
(5) Enoylglutaryl-[acp] methyl ester => Glutaryl-[acp] methyl ester. Enoylglutaryl-[acp] methyl ester + NADPH + H+ <=> Glutaryl-[acp] methyl ester + NADP+ (R10118, EC 1.3.1.10). Catalysed by enoyl-[acyl-carrier protein] reductase I: Ga0102493_111024.
(6) Glutaryl-[acp] methyl ester => 3-Ketopimeloyl-[acp] methyl ester. Glutaryl-[acp] methyl ester + Malonyl-[acyl-carrier protein] <=> 3-Ketopimeloyl-[acp] methyl ester + CO2 + Acyl-carrier protein (R10119, EC 2.3.1.179). Catalysed by 3-oxoacyl-[acyl-carrier-protein] synthase II: Ga0102493_112866.
(7) 3-Ketopimeloyl-[acp] methyl ester => 3-Hydroxypimeloyl-[acp] methyl ester. 3-Ketopimeloyl-[acp] methyl ester + NADPH + H+ <=> 3-Hydroxypimeloyl-[acp] methyl ester + NADP+ (R10120, EC 1.1.1.100). Catalysed by 3-oxoacyl-[acyl-carrier protein] reductase: Ga0102493_111853, Ga0102493_112099, Ga0102493_112301, Ga0102493_112324.
(8) 3-Hydroxypimeloyl-[acp] methyl ester => Enoylpimeloyl-[acp] methyl ester. 3-Hydroxypimeloyl-[acp] methyl ester <=> Enoylpimeloyl-[acp] methyl ester + H2O (R10121, EC 4.2.1.59). Catalysed by 3-hydroxyacyl-[acyl-carrier-protein] dehydratase: Ga0102493_112905.
(9) Enoylpimeloyl-[acp] methyl ester => Pimeloyl-[acyl-carrier protein] methyl ester. Enoylpimeloyl-[acp] methyl ester + NADPH + H+ <=> Pimeloyl-[acyl-carrier protein] methyl ester + NADP+ (R10122, EC 1.3.1.10). Catalysed by enoyl-[acyl-carrier protein] reductase I: Ga0102493_111024.
(10) Pimeloyl-[acyl-carrier protein] methyl ester => Pimeloyl-[acyl-carrier protein]. Reaction R09725. No gene is listed for this step.

## Further reactions
- Dethiobiotin => Biotin. Dethiobiotin + Sulfur donor + 2 S-Adenosyl-L-methionine + 2 e- + 2 H+ <=> Biotin + 2 L-Methionine + 2 5'-Deoxyadenosine (R01078, EC 2.8.1.6). Catalysed by biotin synthase: Ga0102493_112758.
- Biotin => Biotinyl-5'-AMP. ATP + Biotin <=> Diphosphate + Biotinyl-5'-AMP (R01074, EC 6.3.4.15). Catalysed by BirA family transcriptional regulator, biotin operon repressor / biotin---[acetyl-CoA-carboxylase] ligase: Ga0102493_112428.
- Biotinyl-5'-AMP => Holo-[carboxylase]. Biotinyl-5'-AMP + Apo-[carboxylase] <=> AMP + Holo-[carboxylase] (R05145, EC 6.3.4.15). Catalysed by BirA family transcriptional regulator, biotin operon repressor / biotin---[acetyl-CoA-carboxylase] ligase: Ga0102493_112428.

## Other genes on the map
- Ga0102493_111193: glycine C-acetyltransferase/8-amino-7-oxononanoate synthase [K00654; EC 2.3.1.50]
